Protoheme biosynthesis in Campylobacter geochelonis

Class: Porphyrin-containing compound metabolism. Proteins placed by automatic annotation (unreviewed entries).

Sub-pathway: protoheme from protoporphyrin-IX
Step 1 of 1: protoporphyrin ferrochelatase (EC 4.98.1.1); coproporphyrin ferrochelatase (EC 4.99.1.9). Genes: hemH (ERS672216_00672, A0A128EDI0)
  heme b + 2 H(+) = protoporphyrin IX + Fe(2+) [RHEA:22584]
  Fe-coproporphyrin III + 2 H(+) = coproporphyrin III + Fe(2+) [RHEA:49572]
